Carnitine metabolism in Novosphingobium nitrogenifigens DSM 19370

Class: Amine and polyamine metabolism. Proteins placed by automatic annotation (unreviewed entries).

Member: carnitine 3-dehydrogenase (EC 1.1.1.108). Genes: Y88_3077 (F1ZCG7)
  carnitine + NAD(+) = 3-dehydrocarnitine + NADH + H(+) [RHEA:19265]
